Cell wall organisation > cellulose > cellulose-hemicellulose network assembly > regulatory protein (KOBITO)
Marchantia polymorpha, MapMan bin assignment (PLAZA 5.0)

Identifier: 21.1.2.3
Parent bin: Cell wall organisation > cellulose > cellulose-hemicellulose network assembly

Genes assigned to this bin (2):
- Mapoly0079s0068
- Mapoly0154s0003
